Organism: Streptomyces ipomoeae 91-03. Proteins placed by automatic annotation (unreviewed entries).

Sub-pathway: UDP-alpha-D-glucuronate from UDP-alpha-D-glucose
Step 1 of 1: UDP-glucose 6-dehydrogenase (EC 1.1.1.22). Genes: STRIP9103_06870 (L1KYX2), STRIP9103_02870 (L1KZ65), STRIP9103_03711 (L1L4H5)
  UDP-alpha-D-glucose + 2 NAD(+) + H2O = UDP-alpha-D-glucuronate + 2 NADH + 3 H(+) [RHEA:23596]

Pathway: UDP-alpha-D-glucuronate biosynthesis (nucleotide-sugar biosynthesis) in Streptomyces ipomoeae 91-03.
